# DNA damage response > nucleotide excision repair (NER) > multi-functional TFIIh complex > core module > subunit SSL2/XPB

Organism: Chlamydomonas reinhardtii
Source: MapMan bin assignment (PLAZA 5.0)

Genes assigned to this bin (1):
- CHLRE_06g297016v5 (uncharacterized protein)

Identifier: 14.6.3.2.3
Parent bin: DNA damage response > nucleotide excision repair (NER) > multi-functional TFIIh complex > core module
